EIF5A hypusination in Ptilorrhoa leucosticta

Class: Protein modification. Proteins placed by automatic annotation (unreviewed entries).

Member: deoxyhypusine monooxygenase (EC 1.14.99.29). Genes: Dohh (PTILEU_R05623, A0A7K8MMP9)
  [eIF5A protein]-deoxyhypusine + AH2 + O2 = [eIF5A protein]-hypusine + A + H2O [RHEA:14101]
